Protein glycosylation in Schistosoma curassoni

Class: Protein modification. Proteins placed by automatic annotation (unreviewed entries).

Member: alpha-1,3-mannosyl-glycoprotein 2-beta-N-acetylglucosaminyltransferase (EC 2.4.1.101). Genes: SCUD_LOCUS15907 (A0A183KLJ3), SCUD_LOCUS20062 (A0A183KYB5)
  N(4)-(alpha-D-Man-(1->3)-[alpha-D-Man-(1->3)-[alpha-D-Man-(1->6)]-alpha-D-Man-(1->6)]-beta-D-Man-(1->4)-beta-D-GlcNAc-(1->4)-beta-D-GlcNAc)-L-asparaginyl-[protein] (N-glucan mannose isomer 5A1,2) + UDP-N-acetyl-alpha-D-glucosamine = N(4)-{beta-D-GlcNAc-(1->2)-alpha-D-Man-(1->3)-[alpha-D-Man-(1->3)-[alpha-D-Man-(1->6)]-alpha-D-Man-(1->6)]-beta-D-Man-(1->4)-beta-D-GlcNAc-(1->4)-beta-D-GlcNAc}-L-asparaginyl-[protein] + UDP + H(+) [RHEA:11456]
Member: alpha-1,6-mannosyl-glycoprotein 2-beta-N-acetylglucosaminyltransferase (EC 2.4.1.143). Genes: SCUD_LOCUS14316 (A0A183KH17)
  an N(4)-{beta-D-GlcNAc-(1->2)-alpha-D-Man-(1->3)-[alpha-D-Man-(1->6)]-beta-D-Man-(1->4)-beta-D-GlcNAc-(1->4)-beta-D-GlcNAc}-L-asparaginyl-[protein] + UDP-N-acetyl-alpha-D-glucosamine = N(4)-{beta-D-GlcNAc-(1->2)-alpha-D-Man-(1->3)-[beta-D-GlcNAc-(1->2)-alpha-D-Man-(1->6)]-beta-D-Man-(1->4)-beta-D-GlcNAc-(1->4)-beta-D-GlcNAc}-L-asparaginyl-[protein] + UDP + H(+) [RHEA:12941]
Member: UDP-N-acetylglucosamine--dolichyl-phosphate N-acetylglucosaminephosphotransferase (EC 2.7.8.15). Genes: SCUD_LOCUS14699 (A0A183KI44)
  a di-trans,poly-cis-dolichyl phosphate + UDP-N-acetyl-alpha-D-glucosamine = an N-acetyl-alpha-D-glucosaminyl-diphospho-di-trans,poly-cis-dolichol + UMP [RHEA:13289]
Member: alpha-1,6-mannosyl-glycoprotein 6-beta-N-acetylglucosaminyltransferase (EC 2.4.1.155). Genes: SCUD_LOCUS6352 (A0A183JUG2), SCUD_LOCUS14504 (A0A183KHK3), SCUD_LOCUS15656 (A0A183KKU3)
  N(4)-{beta-D-GlcNAc-(1->2)-[beta-D-GlcNAc-(1->4)]-alpha-D-Man-(1->3)-[beta-D-GlcNAc-(1->2)-alpha-D-Man-(1->6)]-beta-D-Man-(1->4)-beta-D-GlcNAc-(1->4)-beta-D-GlcNAc}-L-asparaginyl-[protein] + UDP-N-acetyl-alpha-D-glucosamine = N(4)-{beta-D-GlcNAc-(1->2)-[beta-D-GlcNAc-(1->4)]-alpha-D-Man-(1->3)-[beta-D-GlcNAc-(1->2)-[beta-D-GlcNAc-(1->6)]-alpha-D-Man-(1->6)]-beta-D-Man-(1->4)-beta-D-GlcNAc-(1->4)-beta-D-GlcNAc}-L-asparaginyl-[protein] + UDP + H(+) [RHEA:16921]
Member: dolichyl-phosphate beta-D-mannosyltransferase (EC 2.4.1.83). Genes: SCUD_LOCUS8445 (A0A183K0D5)
  a di-trans,poly-cis-dolichyl phosphate + GDP-alpha-D-mannose = a di-trans,poly-cis-dolichyl beta-D-mannosyl phosphate + GDP [RHEA:21184]
Member: dolichyl-diphosphooligosaccharide--protein glycotransferase (EC 2.4.99.18). Genes: SCUD_LOCUS7910 (A0A183JYV3), SCUD_LOCUS9407 (A0A183K342)
  a di-trans,poly-cis-dolichyl diphosphooligosaccharide + L-asparaginyl-[protein] = N(4)-(oligosaccharide-(1->4)-N-acetyl-beta-D-glucosaminyl-(1->4)-N-acetyl-beta-D-glucosaminyl)-L-asparaginyl-[protein] + a di-trans,poly-cis-dolichyl diphosphate + H(+) [RHEA:22980]
Member: galactosylgalactosylxylosylprotein 3-beta-glucuronosyltransferase (EC 2.4.1.135). Genes: SCUD_LOCUS921 (A0A183JE08)
  3-O-(beta-D-galactosyl-(1->3)-beta-D-galactosyl-(1->4)-beta-D-xylosyl)-L-seryl-[protein] + UDP-alpha-D-glucuronate = 3-O-(beta-D-GlcA-(1->3)-beta-D-Gal-(1->3)-beta-D-Gal-(1->4)-beta-D-Xyl)-L-seryl-[protein] + UDP + H(+) [RHEA:24168]
Member: GDP-Man:Man2GlcNAc2-PP-dolichol alpha-1,6-mannosyltransferase (EC 2.4.1.257); GDP-Man:Man1GlcNAc2-PP-dolichol alpha-1,3-mannosyltransferase (EC 2.4.1.132). Genes: SCUD_LOCUS20248 (A0A183KYV1)
  an alpha-D-Man-(1->3)-beta-D-Man-(1->4)-beta-D-GlcNAc-(1->4)-alpha-D-GlcNAc-diphospho-di-trans,poly-cis-dolichol + GDP-alpha-D-mannose = an alpha-D-Man-(1->3)-[alpha-D-Man-(1->6)]-beta-D-Man-(1->4)-beta-D-GlcNAc-(1->4)-alpha-D-GlcNAc-diphospho-di-trans,poly-cis-dolichol + GDP + H(+) [RHEA:29519]
  a beta-D-Man-(1->4)-beta-D-GlcNAc-(1->4)-alpha-D-GlcNAc-diphospho-di-trans,poly-cis-dolichol + GDP-alpha-D-mannose = an alpha-D-Man-(1->3)-beta-D-Man-(1->4)-beta-D-GlcNAc-(1->4)-alpha-D-GlcNAc-diphospho-di-trans,poly-cis-dolichol + GDP + H(+) [RHEA:29515]
Member: GDP-Man:Man3GlcNAc2-PP-dolichol alpha-1,2-mannosyltransferase (EC 2.4.1.131). Genes: SCUD_LOCUS1634 (A0A183JG14)
  an alpha-D-Man-(1->3)-[alpha-D-Man-(1->6)]-beta-D-Man-(1->4)-beta-D-GlcNAc-(1->4)-alpha-D-GlcNAc-diphospho-di-trans,poly-cis-dolichol + 2 GDP-alpha-D-mannose = an alpha-D-Man-(1->2)-alpha-D-Man-(1->2)-alpha-D-Man-(1->3)-[alpha-D-Man-(1->6)]-beta-D-Man-(1->4)-beta-D-GlcNAc-(1->4)-alpha-D-GlcNAc-diphospho-di-trans,poly-cis-dolichol + 2 GDP + 2 H(+) [RHEA:29523]
Member: dolichyl-P-Man:Man7GlcNAc2-PP-dolichol alpha-1,6-mannosyltransferase (EC 2.4.1.260). Genes: SCUD_LOCUS12259 (A0A183KB71), SCUD_LOCUS3354 (A0A3P7Y2K5)
  an alpha-D-Man-(1->2)-alpha-D-Man-(1->2)-alpha-D-Man-(1->3)-[alpha-D-Man-(1->2)-alpha-D-Man-(1->3)-alpha-D-Man-(1->6)]-beta-D-Man-(1->4)-beta-D-GlcNAc-(1->4)-alpha-D-GlcNAc-diphospho-di-trans,poly-cis-dolichol + a di-trans,poly-cis-dolichyl beta-D-mannosyl phosphate = an alpha-D-Man-(1->2)-alpha-D-Man-(1->2)-alpha-D-Man-(1->3)-[alpha-D-Man-(1->2)-alpha-D-Man-(1->3)-[alpha-D-Man-(1->6)]-alpha-D-Man-(1->6)]-beta-D-Man-(1->4)-beta-D-GlcNAc-(1->4)-alpha-D-GlcNAc-diphospho-di-trans,poly-cis-dolichol + a di-trans,poly-cis-dolichyl phosphate + H(+) [RHEA:29535]
Member: ditrans,polycis-polyprenyl diphosphate synthase [(2E,6E)-farnesyl diphosphate specific] (EC 2.5.1.87). Genes: SCUD_LOCUS837 (A0A183JDS4)
  n isopentenyl diphosphate + (2E,6E)-farnesyl diphosphate = a di-trans,poly-cis-polyprenyl diphosphate + n diphosphate [RHEA:53008]
Member: peptide-O-fucosyltransferase (EC 2.4.1.221). Genes: SCUD_LOCUS5653 (A0A183JSG4)
  L-seryl-[protein] + GDP-beta-L-fucose = 3-O-(alpha-L-fucosyl)-L-seryl-[protein] + GDP + H(+) [RHEA:63644]
  L-threonyl-[protein] + GDP-beta-L-fucose = 3-O-(alpha-L-fucosyl)-L-threonyl-[protein] + GDP + H(+) [RHEA:70491]
Other members. Genes: SCUD_LOCUS1514 (A0A183JFP7), SCUD_LOCUS2096 (A0A183JHC2), SCUD_LOCUS2352 (A0A183JI28), SCUD_LOCUS3485 (A0A183JLA4), SCUD_LOCUS3546 (A0A183JLG5), SCUD_LOCUS4683 (A0A183JPP7), SCUD_LOCUS6043 (A0A183JTK3), SCUD_LOCUS6281 (A0A183JU89), SCUD_LOCUS7639 (A0A183JY38), SCUD_LOCUS7836 (A0A183JYN0), SCUD_LOCUS7903 (A0A183JYU6), SCUD_LOCUS9226 (A0A183K2L2), SCUD_LOCUS9687 (A0A183K3W9), SCUD_LOCUS10736 (A0A183K6W1), SCUD_LOCUS15033 (A0A183KJ27), SCUD_LOCUS15687 (A0A183KKX4), SCUD_LOCUS16436 (A0A183KN10), SCUD_LOCUS17095 (A0A183KPW3), SCUD_LOCUS17120 (A0A183KPY7), SCUD_LOCUS18713 (A0A183KUH1)
